Cnot7
Organism: Rattus norvegicus (translated from human by orthology)
Evidence: text mining, prediction, high-throughput screens or automatic expansion of pathway diagrams; not curated as such by hand
Identifier: A6JPV7

Text-mined or predicted regulation:
Transcription factors without a cited paper, each regulates transcription of Cnot7: Egr1 [ENCODE-proximal]; Gata3 [PAZAR, DoRothEA confidence D]